Reactions with no subsystem in Legionella longbeachae NSW150
Subsystem of EMBL GEMs Legionella longbeachae NSW150, a genome-scale metabolic model of Legionella longbeachae NSW150. It holds 21 reactions and 10 genes.

1. L-alanine dehydrogenase, EC 1.4.1.1
   H+ + Nicotinamide adenine dinucleotide - reduced + Ammonium + Pyruvate -> L-Alanine + H2O + Nicotinamide adenine dinucleotide  (cytosol)
   Genes: ald

2. Biomass reaction
   0.000215957 10-Formyltetrahydrofolate + 0.497466 L-Alanine + 0.000215957 S-Adenosyl-L-methionine + 0.286451 L-Arginine + 0.233442 L-Asparagine + 0.233442 L-Aspartate + 52.4155 ATP + 0.00504062 Calcium + 0.00504062 Chloride + 0.000557809 Coenzyme A + 9.68419e-05 Co2+ + 0.129292 CTP + 0.000686609 Cu2+ + 0.0886878 L-Cysteine + 0.0253397 DATP + 0.0261638 DCTP + 0.0261638 DGTP + 0.0253397 DTTP + 0.000215957 Flavin adenine dinucleotide oxidized + 0.00650293 Fe2+ + 0.00756142 Fe3+ + 0.254849 L-Glutamine + 0.254849 L-Glutamate + 0.59329 Glycine + 0.208303 GTP + 47.0666 H2O + 0.0917461 L-Histidine + 0.281354 L-Isoleucine + 0.189029 Potassium + 0.436303 L-Leucine + 0.332324 L-Lysine + 0.148832 L-Methionine + 0.00840103 Magnesium + 0.000215957 5,10-Methylenetetrahydrofolate + 0.000669178 Mn2+ + 9.68419e-05 Menaquinol 8 + 0.00177318 Nicotinamide adenine dinucleotide + 0.000432883 Nicotinamide adenine dinucleotide phosphate + 0.179414 L-Phenylalanine + 0.214074 L-Proline + 0.000215957 Pyridoxal 5'-phosphate + 0.000215957 Riboflavin + 0.208977 L-Serine + 0.004201 Sulfate + 0.000215957 5,6,7,8-Tetrahydrofolate + 0.000215957 Thiamine diphosphate + 0.245675 L-Threonine + 0.0550478 L-Tryptophan + 0.133541 L-Tyrosine + 0.0968419 Undecaprenyl-diphospho-N-acetylmuramoyl-(N-acetylglucosamine)-L-ala-D-glu-meso-2,6-diaminopimeloyl-D-ala-D-ala + 0.139553 UTP + 0.409798 L-Valine + 0.000330231 Zinc -> 52.2462 ADP + 52.2462 H+ + 52.242 Phosphate + 0.749462 Diphosphate  (cytosol)

3. Alcohol dehydrogenase (propanol), EC 1.1.1.202
   Nicotinamide adenine dinucleotide + 1-Propanol <-> H+ + Nicotinamide adenine dinucleotide - reduced + Propanal  (cytosol)
   Genes: LLO_RS05695

4. Arsenate reductase (thioredoxin), EC 1.20.4.4
   Arsenate + Reduced thioredoxin -> Arsenite + H2O + Oxidized thioredoxin  (cytosol)

5. 4 carboxymuconolactone decarboxylase, EC 4.1.1.44
   4-Carboxymuconolactone -> CO2 + H+ + 5-Oxo-4,5-dihydrofuran-2-acetate  (cytosol)

6. 3 hydroxyacyl CoA dehydratase  3 hydroxydodecanoyl CoA
   (S)-3-Hydroxydodecanoyl-CoA <-> H2O + Trans Dodec 2 enoyl CoA  (cytosol)

7. Glutaredoxin reductase, EC 1.8.4.2
   Glutaredoxin (oxidized) + 2 Reduced glutathione -> Glutaredoxin (reduced) + Oxidized glutathione  (cytosol)
   Genes: grxC or grxD

8. SCYSSL
   2 Reduced glutathione + S-Sulfo-L-cysteine <-> L-Cysteine + Oxidized glutathione + H+ + Sulfite  (cytosol)

9. Glutathione peroxidase
   Oxidized glutathione + 2 H2O <-> 2 Reduced glutathione + Hydrogen peroxide  (extracellular space)
   Genes: LLO_RS02265

10. 3 hydroxyacyl CoA dehydrogenase  acetoacetyl CoA
   Acetoacetyl-CoA + H+ + Nicotinamide adenine dinucleotide - reduced <-> Nicotinamide adenine dinucleotide + S 3 Hydroxybutyryl CoA  (cytosol)
   Genes: LLO_RS11835

11. 3 hydroxyacyl CoA dehydratase  3 hydroxybutanoyl CoA
   S 3 Hydroxybutyryl CoA <-> Crotonoyl-CoA + H2O  (cytosol)

12. 3-ketoacyl-CoA thiolase, EC 2.3.1.9
   3-Oxohexanoyl-CoA + Coenzyme A -> Acetyl-CoA + Butanoyl-CoA  (cytosol)
   Genes: LLO_RS05515 or LLO_RS09270

13. Hydroxymethylglutaryl CoA synthase (ir), EC 2.3.3.10
   Acetoacetyl-CoA + Acetyl-CoA + H2O -> Coenzyme A + H+ + Hydroxymethylglutaryl CoA  (cytosol)

14. Hydroxymethylglutaryl CoA reductase (ir), EC 1.1.1.34
   2 H+ + 2 Nicotinamide adenine dinucleotide phosphate - reduced + Hydroxymethylglutaryl CoA -> Coenzyme A + 2 Nicotinamide adenine dinucleotide phosphate + R Mevalonate  (cytosol)
   Genes: LLO_RS10660

15. 3-ketoacyl-CoA thiolase, EC 2.3.1.9
   3-Oxooctanoyl-CoA + Coenzyme A -> Acetyl-CoA + Hexanoyl-CoA (n-C6:0CoA)  (cytosol)
   Genes: LLO_RS09270

16. 3-ketoacyl-CoA thiolase, EC 2.3.1.9
   3-Oxodecanoyl-CoA + Coenzyme A -> Acetyl-CoA + Octanoyl-CoA (n-C8:0CoA)  (cytosol)
   Genes: LLO_RS09270

17. 3-ketoacyl-CoA thiolase, EC 2.3.1.9
   3-Oxododecanoyl-CoA + Coenzyme A -> Acetyl-CoA + Decanoyl-CoA (n-C10:0CoA)  (cytosol)
   Genes: LLO_RS09270

18. 3-ketoacyl-CoA thiolase, EC 2.3.1.9
   3-Oxotetradecanoyl-CoA + Coenzyme A -> Acetyl-CoA + Dodecanoyl-CoA (n-C12:0CoA)  (cytosol)
   Genes: LLO_RS09270

19. 3-ketoacyl-CoA thiolase, EC 2.3.1.9
   3-Oxohexadecanoyl-CoA + Coenzyme A -> Acetyl-CoA + Tetradecanoyl-CoA (n-C14:0CoA)  (cytosol)
   Genes: LLO_RS09270

20. Nicotinate phosphoribosyltransferase
   Nicotinate D-ribonucleotide + Diphosphate <-> H+ + Nicotinate + 5-Phospho-alpha-D-ribose 1-diphosphate  (cytosol)
   Genes: LLO_RS04035

21. Succinyldiaminopimelate transaminase, EC 2.6.1.17
   L-Glutamate + N-Succinyl-2-L-amino-6-oxoheptanedioate -> 2-Oxoglutarate + N-Succinyl-LL-2,6-diaminoheptanedioate  (cytosol)

Genes: ald, LLO_RS05695, grxC, grxD, LLO_RS02265, LLO_RS11835, LLO_RS10660, LLO_RS05515, LLO_RS09270, LLO_RS04035